Fatty acids biosynthesis in Agarivorans gilvus WH0801

Genome GCF_001420915.1 (Gammaproteobacteria); 14 of 15 orthologous groups present.

- AccA, Acetyl-CoA carboxylase alpha subunit (COG0825; EC 6.4.1.2): AR383_RS21090 (WP_055734920.1, 318 aa)
  hydrogencarbonate + acetyl-CoA + ATP = malonyl-CoA + ADP + phosphate + H(+)
- AccB, Biotin carboxyl carrier protein (COG0511): AR383_RS06105 (WP_055732338.1, 595 aa), AR383_RS15645 (WP_055733974.1, 153 aa)
- AccC, Biotin carboxylase (COG0439; EC 6.3.4.14): AR383_RS15640 (WP_055733973.1, 447 aa)
  N(6)-biotinyl-L-lysyl-[protein] + hydrogencarbonate + ATP = N(6)-carboxybiotinyl-L-lysyl-[protein] + ADP + phosphate + H(+)
- AccD, Acetyl-CoA carboxylase beta subunit (COG0777; EC 6.4.1.2): AR383_RS04380 (WP_055732030.1, 308 aa)
  hydrogencarbonate + acetyl-CoA + ATP = malonyl-CoA + ADP + phosphate + H(+)
- FabD, Malonyl CoA-acyl carrier protein transacylase (COG0331; EC 2.3.1.39): AR383_RS01545 (WP_055731538.1, 310 aa)
  holo-[ACP] + malonyl-CoA = malonyl-[ACP] + CoA
- FabH, 3-oxoacyl-[acyl-carrier-protein] synthase III (COG0332; EC 2.3.1.41;EC 2.3.1.180): AR383_RS01540 (WP_055731537.1, 319 aa), AR383_RS10795 (WP_055733142.1, 382 aa), AR383_RS20160 (WP_055734750.1, 363 aa)
  a fatty acyl-[ACP] + malonyl-[ACP] + H(+) = a 3-oxoacyl-[ACP] + holo-[ACP] + CO2; malonyl-[ACP] + acetyl-CoA + H(+) = 3-oxobutanoyl-[ACP] + CO2 + CoA
- FabG, 3-oxoacyl-[acyl-carrier-protein] reductase (COG1028; EC 1.1.1.100): AR383_RS01550 (WP_055731539.1, 244 aa), AR383_RS01795 (WP_055731582.1, 250 aa), AR383_RS03110 (WP_055731808.1, 253 aa), AR383_RS12325 (WP_055733406.1, 245 aa), AR383_RS16875 (WP_157051843.1, 241 aa), AR383_RS19990 (WP_198150186.1, 203 aa)
  a (3R)-hydroxyacyl-[ACP] + NADP(+) = a 3-oxoacyl-[ACP] + NADPH + H(+)
- FabA, 3-hydroxymyristoyl/3-hydroxydecanoyl-[acyl carrier protein] dehydratase (COG0764; EC 4.2.1.59): AR383_RS02575 (WP_055731719.1, 178 aa), AR383_RS16830 (WP_055734177.1, 119 aa), AR383_RS21065 (WP_055734916.1, 151 aa)
  a (3R)-hydroxyacyl-[ACP] = a (2E)-enoyl-[ACP] + H2O
- FabB, 3-oxoacyl-[acyl-carrier-protein] synthase (COG0304; EC 2.3.1.41): AR383_RS01560 (WP_055731540.1, 414 aa), AR383_RS04405 (WP_055732035.1, 405 aa), AR383_RS10765 (WP_055733136.1, 380 aa), AR383_RS16865 (WP_055734183.1, 401 aa), AR383_RS16880 (WP_055734186.1, 413 aa)
  a fatty acyl-[ACP] + malonyl-[ACP] + H(+) = a 3-oxoacyl-[ACP] + holo-[ACP] + CO2
- PaaJ, Acetyl-CoA acetyltransferase (COG0183; EC 2.3.1.9): AR383_RS04505 (WP_055732053.1, 435 aa), AR383_RS12905 (WP_055735042.1, 387 aa)
  2 acetyl-CoA = acetoacetyl-CoA + CoA
- FadB, 3-hydroxyacyl-CoA dehydrogenase (COG1250; EC 1.1.1.35): AR383_RS04500 (WP_055732052.1, 706 aa), AR383_RS12910 (WP_055733509.1, 719 aa)
  a (3S)-3-hydroxyacyl-CoA + NAD(+) = a 3-oxoacyl-CoA + NADH + H(+)
- CaiD, Enoyl-CoA hydratase/carnithine racemase (COG1024; EC 4.2.1.17;EC 4.2.1.149): AR383_RS04500 (WP_055732052.1, 706 aa), AR383_RS12910 (WP_055733509.1, 719 aa)
  (1) a 4-saturated-(3S)-3-hydroxyacyl-CoA = a (3E)-enoyl-CoA + H2O. (2) a (3S)-3-hydroxyacyl-CoA = a (2E)-enoyl-CoA + H2O; (R)-carnitinyl-CoA = crotonobetainyl-CoA + H2O
- CaiA, Acyl-CoA dehydrogenase (COG1960; EC 1.3.99.-): AR383_RS01255 (WP_055731490.1, 774 aa), AR383_RS19745 (WP_055734681.1, 823 aa)
- AcpP, Acyl carrier protein (COG0236): AR383_RS01555 (WP_016403339.1, 78 aa), AR383_RS16810 (WP_055734173.1, 87 aa), AR383_RS16815 (WP_055734174.1, 83 aa)
Not found in this genome: FabI (COG0623)
